Pathway: DNA replication - Pseudodesulfovibrio nedwellii
KEGG pathway pnw03030
Organism: Pseudodesulfovibrio nedwellii (Prokaryotes > Bacteria > Thermodesulfobacteriota > Pseudodesulfovibrio)
Derived from the reference map by orthology, which does not show that the pathway is active here.
Class: Genetic Information Processing > Replication and repair

[Genes]
* SYK_19760: DNA polymerase III subunit epsilon [K02342; EC 2.7.7.7]
* dnaE (SYK_27760): DNA-directed DNA polymerase [K02337; EC 2.7.7.7]
* SYK_07540: DNA polymerase III subunit gamma/tau [K02343; EC 2.7.7.7]
* SYK_12370: DNA polymerase III subunit delta' [K02341; EC 2.7.7.7]
* SYK_18310: hypothetical protein [K02340; EC 2.7.7.7]
* dnaN (SYK_23420): DNA polymerase III subunit beta [K02338; EC 2.7.7.7]
* dnaB (SYK_10790): replicative DNA helicase [K02314; EC 5.6.2.3]
* dnaG (SYK_06140): DNA primase [K02316; EC 2.7.7.101]
* ssb (SYK_01870): single-stranded DNA-binding protein [K03111]
* rnhA (SYK_20260): ribonuclease H [K03469; EC 3.1.26.4]
* rnhB (SYK_19320): ribonuclease HII [K03470; EC 3.1.26.4]
* ligA (SYK_03730): DNA ligase [K01972; EC 6.5.1.2]
